One subsystem of AGORA2 Alkalibaculum bacchi DSM 22112 Ga0244545 101, a genome-scale metabolic model of Alkalibaculum bacchi DSM 22112 Ga0244545 101, version 2.01: 128 reactions and 99 genes.

- ATP + H2O => ADP + H+ + phosphate in the cytosol. Demand for ATP, Cytosolic, no gene assigned.
- => DNA replication in the cytosol. DNA replication, encoded by DES36_RS02820 and unknown gene and DES36_RS08310 and DES36_RS09950 and DES36_RS09925 and unknown gene and DES36_RS00240 and DES36_RS09985 and DES36_RS09945 and DES36_RS10205 and DES36_RS09775 and DES36_RS11800 and unknown gene and DES36_RS02955 and DES36_RS01015 and unknown gene and DES36_RS08105 and unknown gene and DES36_RS01595 and unknown gene and DES36_RS00245 and DES36_RS10210 and DES36_RS09930.
- => Protein biosynthesis in the cytosol. Protein biosynthesis, encoded by DES36_RS04180 and DES36_RS00975 and DES36_RS04260 and DES36_RS04160 and DES36_RS04195 and DES36_RS04205 and DES36_RS09685 and DES36_RS04165 and DES36_RS09785 and DES36_RS03135 and DES36_RS04220 and DES36_RS02800 and DES36_RS04120 and DES36_RS02945 and DES36_RS00235 and unknown gene and DES36_RS03420 and DES36_RS04255 and DES36_RS04275 and DES36_RS09885 and DES36_RS13895 and DES36_RS11845 and unknown gene and DES36_RS04250 and DES36_RS04320 and DES36_RS04130 and DES36_RS04265 and DES36_RS12790 and DES36_RS08305 and DES36_RS03990 and DES36_RS07015 and DES36_RS00230 and DES36_RS04135 and DES36_RS04125 and DES36_RS02900 and DES36_RS06975 and DES36_RS06995 and DES36_RS04140 and DES36_RS02320 and DES36_RS04150 and DES36_RS02365 and DES36_RS04075 and DES36_RS04170 and DES36_RS06970 and DES36_RS12810 and DES36_RS04175 and unknown gene and DES36_RS04210 and DES36_RS04100 and unknown gene and DES36_RS09800 and DES36_RS04050 and DES36_RS07000 and DES36_RS04070 and DES36_RS03985 and DES36_RS04200 and DES36_RS02780 and DES36_RS04570 and DES36_RS09075 and DES36_RS04215 and DES36_RS04305 and DES36_RS01305 and DES36_RS04080 and DES36_RS08130 and DES36_RS04190 and DES36_RS04185 and DES36_RS01710 and DES36_RS04610 and DES36_RS11755 and DES36_RS04145 and DES36_RS05930 and DES36_RS02845 and DES36_RS04300 and DES36_RS02355 and DES36_RS04105 and DES36_RS04155 and DES36_RS00225.
- => RNA transcription in the cytosol. RNA transcription, encoded by DES36_RS02785 and unknown gene and DES36_RS04270 and unknown gene and DES36_RS04090 and DES36_RS02830 and unknown gene and DES36_RS05720 and DES36_RS04085 and DES36_RS09880 and DES36_RS11790 and DES36_RS01590 and unknown gene.
Boundary reactions, cytosol, leaves the system: 4-Hydroxy-benzyl alcohol; 5-deoxyribose; Biotin.
Boundary reactions, cytosol, both ways: 4,5-dihydroxy-2,3-pentanedione; Produced biomass; Peptidoglycan polymer (n-1 subunits).
Boundary reactions, extracellular space, both ways: 1,2-Diacyl-sn-glycerol (dioctadecanoyl, n-C18:0); meso-2,6-Diaminoheptanedioate; L-cysteate(1-); Acetate; Acetaldehyde; N-acetyl-D-glucosamine; Adenosylcobalamin; L-alanine; L-alanyl-L-aspartate; L-alanyl-L-glutamine; L-alanyl-L-glutamate; L-alanylglycine; L-alanyl-L-histidine; L-alanyl-L-leucine; L-alanyl-L-threonine; Arbutin; Arsenobetaine; L-asparagine; arsenite; arsenate; Biotin; butanesulfonate; calcium(2+); Cob(I)alamin; Cob(II)alamin; Cadmium; cellobiose; L-cysteinylglycine; Chloride; Carbon dioxide; Co2+; cytosine; crotonobetaine; Cu2+; 2-deoxy-D-ribose; ethanesulfonate; Ethanol; Fe2+; Fe3+; Folate; Formate; D-Fructose; galactitol; D-Glucosamine; gamma-butyrobetaine; D-glucose; L-glutamine; Glycyl-L-asparagine; Glycyl-L-aspartate; glycine betaine; Gly-Cys; Glycyl-L-glutamine; Glycyl-L-glutamate; Glycylleucine; Glycyl-L-methionine; Glycylphenylalanine; Glycylproline; Glycyl-L-tyrosine; proton; Water; hexanesulfonate; Hg2+; Hypoxanthine; L-isoleucine; Indole; Isethionic acid; potassium; L-lactate; Lactose; L-leucine; Maltose; D-Mannose; Melibiose; D-Methionine; L-methionine; L-methionyl-L-alanine; L-methionine-R-sulfoxide; L-Methionine Sulfoxide; magnesium; Mn2+; D-Mannitol; 3-(n-Morpholino)Propanesulfonic Acid; Menaquinone 7; methanesulfonate; Sodium; Ammonium; Nitrate; O2; Lead; L-phenylalanine; Protoheme; hydrogenphosphate; (R)-Pantothenate; L-proline; Pyruvate; Ubiquinone-8; D-ribose; Riboflavin; Salicin; D-glucitol; L-serine; Siroheme; sulfate; Spermidine; Succinate; Sucrose; sulfoacetate; Taurine; Thiamin; Thymidine; Trehalose; thiosulfate(2-); D-Turanose; L-tyrosine; uracil; L-valine; aldehydo-D-xylose; Zinc.

Subsystem: Exchange/demand reaction